Organism: Clostridium saccharoperbutylacetonicum N1-4(HMT). Proteins placed by automatic annotation (unreviewed entries).

Sub-pathway: S-adenosylmethioninamine from S-adenosyl-L-methionine
Step 1 of 1: adenosylmethionine decarboxylase (EC 4.1.1.50). Genes: speD (Cspa_c46470, M1LYN5)
  S-adenosyl-L-methionine + H(+) = S-adenosyl 3-(methylsulfanyl)propylamine + CO2 [RHEA:15981]

Pathway: S-adenosylmethioninamine biosynthesis (amine and polyamine biosynthesis) in Clostridium saccharoperbutylacetonicum N1-4(HMT).
